Beta-ketoadipate pathway in Paracoccus salipaludis

Class: Aromatic compound metabolism. Proteins placed by automatic annotation (unreviewed entries).

Sub-pathway: 5-oxo-4,5-dihydro-2-furylacetate from catechol
Step 1 of 3: catechol 1,2-dioxygenase (EC 1.13.11.1). Genes: catA (CK240_15180, A0A2A2GGX1)
  catechol + O2 = cis,cis-muconate + 2 H(+) [RHEA:23852]
Step 3 of 3: muconolactone Delta-isomerase (EC 5.3.3.4). Genes: catC (CK240_15175, A0A2A2GEW9)
  (S)-muconolactone = (4,5-dihydro-5-oxofuran-2-yl)-acetate [RHEA:12348]
